(R)-mevalonate degradation in Burkholderia gladioli BSR3

Class: Metabolic intermediate metabolism. Proteins placed by automatic annotation (unreviewed entries).

Sub-pathway: (S)-3-hydroxy-3-methylglutaryl-CoA from (R)-mevalonate
Step 1 of 1: hydroxymethylglutaryl-CoA reductase (EC 1.1.1.88). Genes: bgla_2g04180 (F2LJM7)
  (R)-mevalonate + 2 NAD(+) + CoA = (3S)-3-hydroxy-3-methylglutaryl-CoA + 2 NADH + 2 H(+) [RHEA:14833]
